A KEGG organism pathway
Organism: Stenotrophomonas forensis (Prokaryotes > Bacteria > other Gammaproteobacteria > Stenotrophomonas)
Projected from a reference pathway through KEGG orthologs, so not all of it need apply to this organism.
Only part of this genome's gene assignments is listed here.

Reactions:
* Benzamide => Benzoate. Benzamide + H2O <=> Benzoate + Ammonia (R05590, EC 3.5.1.4). Catalysed by amidase: K5L94_04070.

Name of this pathway: Aminobenzoate degradation - Stenotrophomonas forensis
KEGG pathway sfoe00627
Class: Metabolism > Xenobiotics biodegradation and metabolism
